One subsystem of EMBL GEMs Anabaena cylindrica PCC 7122, a genome-scale metabolic model of Anabaena cylindrica PCC 7122: 17 reactions and 15 genes.
The model file names no subsystems; reactions are grouped by the subsystem or pathway that their identifiers have in BiGG, VMH, KEGG or MetaCyc, so a group may be only a fragment of its pathway.

reaction | equation | compartment | EC | gene rule | PMID
Dihydroxy-acid dehydratase (2,3-dihydroxy-3-methylbutanoate) | (R)-2,3-Dihydroxy-3-methylbutanoate => 3-Methyl-2-oxobutanoate + H2O | cytosol | 4.2.1.9 | WP_042466213.1 | -
2-isopropylmalate synthase | 3-Methyl-2-oxobutanoate + Acetyl-CoA + H2O => 3-Carboxy-3-hydroxy-4-methylpentanoate + CoA + H+ | cytosol | 2.3.3.13 | WP_015213140.1 or WP_015214550.1 or WP_015217059.1 | -
2-isopropylmalate hydratase | 2-Isopropylmaleate + H2O <=> 3-Carboxy-3-hydroxy-4-methylpentanoate | cytosol | 4.2.1.33 | WP_015217306.1 and WP_015217307.1 | -
Valine transaminase | 2-Oxoglutarate + L-Valine <=> 3-Methyl-2-oxobutanoate + L-Glutamate | cytosol | 2.6.1.6 | WP_015215724.1 | -
Valine-pyruvate aminotransferase | 3-Methyl-2-oxobutanoate + L-Alanine => Pyruvate + L-Valine | cytosol | 2.6.1.66 | WP_015213626.1 | -
2-aceto-2-hydroxybutanoate synthase | 2-Oxobutanoate + H+ + Pyruvate => (S)-2-Aceto-2-hydroxybutanoate + CO2 | cytosol | 2.2.1.6 | WP_015213275.1 and WP_015213964.1 and WP_015215603.1 | -
Ketol-acid reductoisomerase (2-Acetolactate) | (S)-2-Aceto-2-hydroxybutanoate + H+ + NADPH <=> (R)-2,3-Dihydroxy-3-methylpentanoate + NADP+ | cytosol | 1.1.1.86 | WP_015214206.1 | -
Dihydroxy-acid dehydratase (2,3-dihydroxy-3-methylpentanoate) | (R)-2,3-Dihydroxy-3-methylpentanoate => (S)-3-Methyl-2-oxopentanoate + H2O | cytosol | 4.2.1.9 | WP_042466213.1 | -
Isoleucine transaminase | 2-Oxoglutarate + L-Isoleucine <=> (S)-3-Methyl-2-oxopentanoate + L-Glutamate | cytosol | 2.6.1.42 | WP_015215724.1 | -
Leucine transaminase | 2-Oxoglutarate + L-Leucine <=> 4-Methyl-2-oxopentanoate + L-Glutamate | cytosol | 2.6.1.67 | WP_015215724.1 | -
Leucine transaminase (irreversible) | 4-Methyl-2-oxopentanoate + L-Glutamate => 2-Oxoglutarate + L-Leucine | cytosol | 2.6.1.67 | WP_015215724.1 | -
Acetolactate synthase | H+ + 2 Pyruvate => (S)-2-Acetolactate + CO2 | cytosol | 2.2.1.6 | WP_015213275.1 and WP_015213964.1 and WP_015215603.1 | -
Ketol-acid reductoisomerase (2,3-dihydroxy-3-methylbutanoate) | (R)-2,3-Dihydroxy-3-methylbutanoate + NADP+ <=> (S)-2-Acetolactate + H+ + NADPH | cytosol | 1.1.1.86 | WP_015214206.1 | -
3-isopropylmalate dehydrogenase | 3-Carboxy-2-hydroxy-4-methylpentanoate + NAD+ => 3-Carboxy-4-methyl-2-oxopentanoate + H+ + NADH | cytosol | 1.1.1.85 | WP_015213986.1 | -
2-Oxo-4-methyl-3-carboxypentanoate decarboxylation | 3-Carboxy-4-methyl-2-oxopentanoate + H+ => 4-Methyl-2-oxopentanoate + CO2 | cytosol | 1.1.1.85 | none (spontaneous) | -
3-isopropylmalate dehydratase | 3-Carboxy-2-hydroxy-4-methylpentanoate <=> 2-Isopropylmaleate + H2O | cytosol | 4.2.1.33 | WP_015217306.1 and WP_015217307.1 | -
L-threonine deaminase | L-Threonine => 2-Oxobutanoate + Ammonium | cytosol | 4.3.1.19 | WP_015213444.1 or WP_015217204.1 | -

Genes: WP_015213275.1, WP_015213964.1, WP_015215603.1, WP_042466213.1, WP_015215724.1, WP_015213986.1, WP_015217306.1, WP_015217307.1, WP_015213140.1, WP_015214550.1, WP_015217059.1, WP_015214206.1, WP_015213444.1, WP_015217204.1, WP_015213626.1

Subsystem: Valine, leucine, and isoleucine metabolism